L-histidine biosynthesis in Massilia aurea

Class: Amino-acid biosynthesis. Proteins placed by automatic annotation (unreviewed entries).

Sub-pathway: L-histidine from 5-phospho-alpha-D-ribose 1-diphosphate
Step 1 of 9: ATP phosphoribosyltransferase (EC 2.4.2.17). Genes: hisG (NM04_14510, A0A422QJF9), hisG (HD842_002655, A0A7W9X111)
  1-(5-phospho-beta-D-ribosyl)-ATP + diphosphate = 5-phospho-alpha-D-ribose 1-diphosphate + ATP [RHEA:18473]
Step 2 of 9: phosphoribosyl-ATP diphosphatase (EC 3.6.1.31). Genes: hisE (NM04_02725, A0A422QQE0), hisE (HD842_002664, A0A7W9X119)
  1-(5-phospho-beta-D-ribosyl)-ATP + H2O = 1-(5-phospho-beta-D-ribosyl)-5'-AMP + diphosphate + H(+) [RHEA:22828]
Step 3 of 9: phosphoribosyl-AMP cyclohydrolase (EC 3.5.4.19); phosphoribosyl-ATP diphosphatase (EC 3.6.1.31). Genes: hisI (NM04_02720, A0A422QQH3), hisI (HD842_002663, A0A7W9X132)
  1-(5-phospho-beta-D-ribosyl)-5'-AMP + H2O = 1-(5-phospho-beta-D-ribosyl)-5-[(5-phospho-beta-D-ribosylamino)methylideneamino]imidazole-4-carboxamide [RHEA:20049]
  1-(5-phospho-beta-D-ribosyl)-ATP + H2O = 1-(5-phospho-beta-D-ribosyl)-5'-AMP + diphosphate + H(+) [RHEA:22828]
Step 4 of 9: 1-(5-phosphoribosyl)-5-[(5-phosphoribosylamino)methylideneamino]imidazole-4-carboxamide isomerase (EC 5.3.1.16). Genes: hisA (NM04_14540, A0A422QJD4), hisA (HD842_002661, A0A7X0CF29)
  1-(5-phospho-beta-D-ribosyl)-5-[(5-phospho-beta-D-ribosylamino)methylideneamino]imidazole-4-carboxamide = 5-[(5-phospho-1-deoxy-D-ribulos-1-ylimino)methylamino]-1-(5-phospho-beta-D-ribosyl)imidazole-4-carboxamide [RHEA:15469]
Step 5 of 9: imidazole glycerol-phosphate synthase (EC 4.3.2.10). Genes: hisF (NM04_02715, A0A422QQE2), hisF (HD842_002662, A0A7W9X118)
  5-[(5-phospho-1-deoxy-D-ribulos-1-ylimino)methylamino]-1-(5-phospho-beta-D-ribosyl)imidazole-4-carboxamide + L-glutamine = D-erythro-1-(imidazol-4-yl)glycerol 3-phosphate + 5-amino-1-(5-phospho-beta-D-ribosyl)imidazole-4-carboxamide + L-glutamate + H(+) [RHEA:24793]
Step 5 of 9: imidazole glycerol-phosphate synthase (EC 4.3.2.10); glutaminase (EC 3.5.1.2). Genes: hisH (NM04_14535, A0A422QJU1), hisH (HD842_002660, A0A7X0CEY0)
  5-[(5-phospho-1-deoxy-D-ribulos-1-ylimino)methylamino]-1-(5-phospho-beta-D-ribosyl)imidazole-4-carboxamide + L-glutamine = D-erythro-1-(imidazol-4-yl)glycerol 3-phosphate + 5-amino-1-(5-phospho-beta-D-ribosyl)imidazole-4-carboxamide + L-glutamate + H(+) [RHEA:24793]
  L-glutamine + H2O = L-glutamate + NH4(+) [RHEA:15889]
Step 6 of 9: imidazoleglycerol-phosphate dehydratase (EC 4.2.1.19). Genes: hisB (NM04_14530, A0A422QJF3), hisB (HD842_002659, A0A7X0CEV1)
  D-erythro-1-(imidazol-4-yl)glycerol 3-phosphate = 3-(imidazol-4-yl)-2-oxopropyl phosphate + H2O [RHEA:11040]
Step 7 of 9: histidinol-phosphate transaminase (EC 2.6.1.9). Genes: hisC (NM04_14525, A0A422QJC2), hisC (NM04_02885, A0A422QQZ4), hisC (HD842_000315, A0A7W9U7Q1), hisC (HD842_002658, A0A7X0CES5)
  L-histidinol phosphate + 2-oxoglutarate = 3-(imidazol-4-yl)-2-oxopropyl phosphate + L-glutamate [RHEA:23744]
Step 8 of 9: histidinol-phosphatase (EC 3.1.3.15). Genes: NM04_11040 (A0A422QL46)
  L-histidinol phosphate + H2O = L-histidinol + phosphate [RHEA:14465]
Step 9 of 9: histidinol dehydrogenase (EC 1.1.1.23). Genes: hisD (NM04_14515, A0A422QJD0), hisD (HD842_002656, A0A7W9X123)
  L-histidinol + 2 NAD(+) + H2O = L-histidine + 2 NADH + 3 H(+) [RHEA:20641]

Not placed at a step:
Other members. Genes: hisZ (NM04_24535, A0A422QDY9), hisZ (HD842_002894, A0A7W9X1M6)
